FMN biosynthesis in Peribacillus loiseleuriae

Class: Cofactor biosynthesis. Proteins placed by automatic annotation (unreviewed entries).

Sub-pathway: FMN from riboflavin (ATP route)
Step 1 of 1: riboflavin kinase (EC 2.7.1.26); FAD synthase (EC 2.7.7.2). Genes: AC625_07975 (A0A0K9GS52)
  riboflavin + ATP = FMN + ADP + H(+) [RHEA:14357]
  FMN + ATP + H(+) = FAD + diphosphate [RHEA:17237]
